Gut microbiome atlas model msp_1391: Taurine and hypotaurine metabolism
Organism: unclassified Phascolarctobacterium (metagenomic species pangenome msp_1391)
3 reactions.
The model file names no subsystems; reactions are grouped by the subsystem or pathway that their identifiers have in BiGG, VMH, KEGG or MetaCyc, so a group may be only a fragment of its pathway.

1. ATP:acetate phosphotransferase (rxn00225), EC 2.7.2.1, 2.7.2.15
   ADP + Acetylphosphate → ATP + Acetate + H+  (cytosol)

2. rxn01758
   H2O + NAD + 3-Sulfinoalanine → NADH + H+ + L-Cysteate  (cytosol)

3. (5-Glutamyl)-peptide:amino-acid 5-glutamyltransferase (rxn06025), EC 2.3.2.2
   H+ + Taurine + (5-L-Glutamyl)-peptide ⇌ 5-Glutamyl-taurine + Peptide  (cytosol)